Organism: Oryza sativa ssp. indica
Source: MapMan bin assignment (PLAZA 5.0)

Genes assigned to this bin (2):
- OsR498G0203144000.01
- OsR498G1120292700.01

MapMan bin: Cellular respiration > tricarboxylic acid cycle > citrate synthase
Identifier: 2.3.1
Parent bin: Cellular respiration > tricarboxylic acid cycle
